Methionine and cysteine metabolism in Prevotella salivae DSM 15606
Subsystem of AGORA2 Prevotella salivae DSM 15606, a genome-scale metabolic model of Prevotella salivae DSM 15606, version 2.01. It holds 16 reactions and 17 genes.
Reactions are grouped by the subsystem they have in other AGORA2 strains.

1. S-adenosylhomocysteine nucleosidase reversible, EC 3.2.2.9
   S-Adenosyl-L-homocysteine + Water <-> Adenine + S-Ribosyl-L-homocysteine  (cytoplasm)
   Genes: 888832.3.peg.307
   MetaNetX MNXR579

2. S-ribosylhomocysteine cleavage enzyme, EC 4.4.1.21
   S-Ribosyl-L-homocysteine -> 4,5-dihydroxy-2,3-pentanedione + L-homocysteine  (cytoplasm)
   Genes: 888832.3.peg.308
   MetaNetX MNXR4623

3. O-Acetyl-L-homoserine acetate-lyase, EC 2.5.1.49
   O-Acetyl-L-homoserine + Reduced thioredoxin + thiosulfate(2-) <-> Acetate + proton + L-homocysteine + Sulfite + Oxidized thioredoxin  (cytoplasm)
   Genes: 888832.3.peg.1397 or 888832.3.peg.2420
   MetaNetX MNXR93985

4. cysteine synthase (Thiosulfate), EC 2.5.1.47
   O-Acetyl-L-serine + Reduced thioredoxin + thiosulfate(2-) <-> Acetate + L-cysteine + proton + Sulfite + Oxidized thioredoxin  (cytoplasm)
   Genes: 888832.3.peg.1398
   MetaNetX MNXR82091

5. L-methionine-S-oxide reductase, reversible, EC 1.8.4.13, 1.8.4.14
   L-Methionine Sulfoxide + Reduced thioredoxin <-> Water + L-methionine + Oxidized thioredoxin  (cytoplasm)
   Genes: 888832.3.peg.904
   MetaNetX MNXR83306

6. Methionine Adenosyltransferase, EC 2.5.1.6
   ATP + Water + L-methionine -> S-Adenosyl-L-methionine + hydrogenphosphate + Diphosphate  (cytoplasm)
   Genes: 888832.3.peg.1022
   Rhea 21083; KEGG R00177; MetaNetX MNXR101407

7. 5-MethyltetrahydrofolateL-homocysteine S-methyltransferase, EC 2.1.1.13
   5-Methyltetrahydrofolate + L-homocysteine <-> proton + L-methionine + 5,6,7,8-Tetrahydrofolate  (cytoplasm)
   Genes: 888832.3.peg.1370 or 888832.3.peg.2045
   MetaNetX MNXR3495

8. Cystathionine Beta-Synthase, EC 4.2.1.22
   L-homocysteine + L-serine -> L-cystathionine + Water  (cytoplasm)
   Genes: 888832.3.1398_5.peg
   Rhea 10115; KEGG R01290; MetaNetX MNXR97019

9. Cystathionine G-Lyase, EC 4.4.1.1
   L-cystathionine + Water -> 2-Oxobutanoate + L-cysteine + Ammonium  (cytoplasm)
   Rhea 14008; KEGG R01001; MetaNetX MNXR97012

10. cystathionine b-lyase, EC 4.4.1.8
   L-cystathionine + Water -> L-homocysteine + Ammonium + Pyruvate  (cytoplasm)
   Genes: 888832.3.411_12.peg
   MetaNetX MNXR93712

11. O-acetylhomoserine (thiol)-lyase, EC 2.5.1.49
   O-Acetyl-L-homoserine + Hydrogen sulfide -> Acetate + proton + L-homocysteine  (cytoplasm)
   Genes: 888832.3.1397.peg or 888832.3.2420.peg
   MetaNetX MNXR30666

12. homoserine O-succinyltransferase, EC 2.3.1.46
   L-homoserine + Succinyl-CoA -> Coenzyme A + O-Succinyl-L-homoserine  (cytoplasm)
   Genes: 888832.3.2169.peg
   MetaNetX MNXR3051

13. O-succinylhomoserine lyase (H2S), irreversible, EC 4.2.99.9
   Hydrogen sulfide + O-Succinyl-L-homoserine -> proton + L-homocysteine + Succinate  (cytoplasm)
   Genes: 888832.3.peg.1397 or 888832.3.peg.2420
   MetaNetX MNXR32404

14. Serine acetyltransferase (EC 2.3.1.30)
   Acetyl-CoA + L-serine -> O-Acetyl-L-serine + Coenzyme A  (cytoplasm)
   Genes: 888832.3.1223_4.peg or 888832.3.2652_1.peg
   MetaNetX MNXR4808

15. cysteine synthase, EC 2.5.1.47
   O-Acetyl-L-serine + Hydrogen sulfide -> Acetate + L-cysteine + proton  (cytoplasm)
   Genes: 888832.3.1398_5.peg
   MetaNetX MNXR30965

16. L-Serine Ammonia-Lyase Ec:4.3.1.17
   L-serine -> Ammonium + Pyruvate  (cytoplasm)
   Genes: 888832.3.peg.2321
   MetaNetX MNXR84190